Regulon: Gorai.005G198900 targets
Species: Gossypium raimondii
Database: PlantRegMap
Method: promoter scan with the factor's binding motif, no further support

Genes with the motif in their promoter (1127):
Gorai.001G004000, Gorai.001G012200, Gorai.001G020800, Gorai.001G023000, Gorai.001G031700, Gorai.001G034500, Gorai.001G034900, Gorai.001G040000, Gorai.001G045200, Gorai.001G056100, Gorai.001G065000, Gorai.001G073800, Gorai.001G074400, Gorai.001G086600, Gorai.001G087000, Gorai.001G102900, Gorai.001G105100, Gorai.001G106800, Gorai.001G107100, Gorai.001G115000, Gorai.001G121700, Gorai.001G144500, Gorai.001G150100, Gorai.001G152900, Gorai.001G153900,
Gorai.001G154100, Gorai.001G155000, Gorai.001G156600, Gorai.001G157100, Gorai.001G165800, Gorai.001G169700, Gorai.001G175800, Gorai.001G182900, Gorai.001G184500, Gorai.001G190800, Gorai.001G191000, Gorai.001G198400, Gorai.001G199500, Gorai.001G201700, Gorai.001G208700, Gorai.001G208800, Gorai.001G214500, Gorai.001G215300, Gorai.001G219100, Gorai.001G226600, Gorai.001G226700, Gorai.001G227400, Gorai.001G227800, Gorai.001G232900, Gorai.001G241000,
Gorai.001G241200, Gorai.001G250700, Gorai.001G251700, Gorai.001G254000, Gorai.001G258500, Gorai.001G260600, Gorai.001G262100, Gorai.001G263800, Gorai.001G266900, Gorai.001G269000, Gorai.001G269500, Gorai.001G276100, Gorai.002G001800, Gorai.002G002200, Gorai.002G002500, Gorai.002G009300, Gorai.002G012900, Gorai.002G014300, Gorai.002G028400, Gorai.002G029300, Gorai.002G031100, Gorai.002G038800, Gorai.002G048400, Gorai.002G049400, Gorai.002G052500,
Gorai.002G054500, Gorai.002G055200, Gorai.002G057500, Gorai.002G057800, Gorai.002G063600, Gorai.002G066900, Gorai.002G070100, Gorai.002G072700, Gorai.002G073700, Gorai.002G074300, Gorai.002G075800, Gorai.002G077500, Gorai.002G077600, Gorai.002G079900, Gorai.002G081400, Gorai.002G085800, Gorai.002G087900, Gorai.002G096600, Gorai.002G099300, Gorai.002G099500, Gorai.002G105000, Gorai.002G108600, Gorai.002G109900, Gorai.002G110400, Gorai.002G114600,
Gorai.002G118200, Gorai.002G119600, Gorai.002G121000, Gorai.002G126000, Gorai.002G132800, Gorai.002G137900, Gorai.002G138900, Gorai.002G143500, Gorai.002G144000, Gorai.002G144300, Gorai.002G157000, Gorai.002G158200, Gorai.002G159300, Gorai.002G160600, Gorai.002G162200, Gorai.002G163800, Gorai.002G164700, Gorai.002G165100, Gorai.002G165300, Gorai.002G165500, Gorai.002G169300, Gorai.002G170200, Gorai.002G174300, Gorai.002G175300, Gorai.002G176700,
Gorai.002G176800, Gorai.002G180100, Gorai.002G183000, Gorai.002G187600, Gorai.002G195300, Gorai.002G201800, Gorai.002G203000, Gorai.002G203400, Gorai.002G209500, Gorai.002G210400, Gorai.002G215600, Gorai.002G217600, Gorai.002G223900, Gorai.002G225400, Gorai.002G228600, Gorai.002G240100, Gorai.002G240200, Gorai.002G242000, Gorai.002G248300, Gorai.002G254900, Gorai.002G255800, Gorai.002G259200, Gorai.002G260600, Gorai.002G261700, Gorai.002G262400,
Gorai.002G263600, Gorai.002G265700, Gorai.002G266900, Gorai.003G001100, Gorai.003G001600, Gorai.003G006800, Gorai.003G007600, Gorai.003G008600, Gorai.003G010700, Gorai.003G012200, Gorai.003G012900, Gorai.003G014700, Gorai.003G014900, Gorai.003G016200, Gorai.003G016500, Gorai.003G019100, Gorai.003G019800, Gorai.003G020000, Gorai.003G025600, Gorai.003G027100, Gorai.003G029400, Gorai.003G031400, Gorai.003G035000, Gorai.003G037800, Gorai.003G048800,
Gorai.003G049900, Gorai.003G053200, Gorai.003G059600, Gorai.003G067200, Gorai.003G068800, Gorai.003G069700, Gorai.003G070900, Gorai.003G076500, Gorai.003G077300, Gorai.003G096400, Gorai.003G098200, Gorai.003G101400, Gorai.003G117000, Gorai.003G117700, Gorai.003G119900, Gorai.003G120700, Gorai.003G120900, Gorai.003G123600, Gorai.003G124500, Gorai.003G130600, Gorai.003G136000, Gorai.003G136500, Gorai.003G136700, Gorai.003G137600, Gorai.003G142200,
Gorai.003G144800, Gorai.003G145900, Gorai.003G147300, Gorai.003G148300, Gorai.003G151500, Gorai.003G158100, Gorai.003G158800, Gorai.003G163200, Gorai.003G163700, Gorai.003G164500, Gorai.003G165600, Gorai.003G171400, Gorai.003G181200, Gorai.003G181500, Gorai.003G183300, Gorai.003G183900, Gorai.003G186600, Gorai.003G187400, Gorai.004G000700, Gorai.004G003300, Gorai.004G005500, Gorai.004G006200, Gorai.004G007000, Gorai.004G014100, Gorai.004G014700,
Gorai.004G015900, Gorai.004G016000, Gorai.004G017400, Gorai.004G019400, Gorai.004G020700, Gorai.004G022700, Gorai.004G023800, Gorai.004G024400, Gorai.004G025200, Gorai.004G034200, Gorai.004G046100, Gorai.004G048500, Gorai.004G049900, Gorai.004G053100, Gorai.004G055900, Gorai.004G057000, Gorai.004G057600, Gorai.004G067100, Gorai.004G067600, Gorai.004G070700, Gorai.004G073300, Gorai.004G073400, Gorai.004G077500, Gorai.004G080600, Gorai.004G085700,
Gorai.004G087200, Gorai.004G089200, Gorai.004G092500, Gorai.004G097500, Gorai.004G097700, Gorai.004G100300, Gorai.004G111200, Gorai.004G113300, Gorai.004G118900, Gorai.004G123300, Gorai.004G127200, Gorai.004G129900, Gorai.004G132700, Gorai.004G134200, Gorai.004G140200, Gorai.004G142300, Gorai.004G145000, Gorai.004G152500, Gorai.004G153700, Gorai.004G156100, Gorai.004G156400, Gorai.004G163400, Gorai.004G164800, Gorai.004G173100, Gorai.004G180900,
Gorai.004G185500, Gorai.004G189000, Gorai.004G190700, Gorai.004G195300, Gorai.004G199400, Gorai.004G200700, Gorai.004G204200, Gorai.004G205400, Gorai.004G208300, Gorai.004G212400, Gorai.004G220900, Gorai.004G223400, Gorai.004G223900, Gorai.004G224300, Gorai.004G224600, Gorai.004G227400, Gorai.004G228700, Gorai.004G232500, Gorai.004G232800, Gorai.004G233400, Gorai.004G238600, Gorai.004G241200, Gorai.004G246200, Gorai.004G246700, Gorai.004G247000,
Gorai.004G250700, Gorai.004G252100, Gorai.004G256100, Gorai.004G262200, Gorai.004G264000, Gorai.004G272200, Gorai.004G280000, Gorai.004G284200, Gorai.005G000800, Gorai.005G004800, Gorai.005G009200, Gorai.005G015100, Gorai.005G015900, Gorai.005G018400, Gorai.005G020900, Gorai.005G021100, Gorai.005G023300, Gorai.005G023400, Gorai.005G028600, Gorai.005G032800, Gorai.005G036000, Gorai.005G040400, Gorai.005G042500, Gorai.005G042700, Gorai.005G046100,
Gorai.005G053000, Gorai.005G056200, Gorai.005G057400, Gorai.005G058200, Gorai.005G059300, Gorai.005G060800, Gorai.005G061300, Gorai.005G063300, Gorai.005G067900, Gorai.005G078400, Gorai.005G081200, Gorai.005G082900, Gorai.005G083900, Gorai.005G084700, Gorai.005G091000, Gorai.005G091500, Gorai.005G091700, Gorai.005G093000, Gorai.005G096500, Gorai.005G099200, Gorai.005G104500, Gorai.005G105700, Gorai.005G113100, Gorai.005G117300, Gorai.005G132000,
Gorai.005G133500, Gorai.005G133900, Gorai.005G138900, Gorai.005G150300, Gorai.005G151600, Gorai.005G155200, Gorai.005G156400, Gorai.005G162500, Gorai.005G163400, Gorai.005G167900, Gorai.005G175000, Gorai.005G178800, Gorai.005G193300, Gorai.005G195000, Gorai.005G195100, Gorai.005G204500, Gorai.005G206200, Gorai.005G207000, Gorai.005G210600, Gorai.005G214200, Gorai.005G216100, Gorai.005G217700, Gorai.005G219900, Gorai.005G227200, Gorai.005G229100,
Gorai.005G231900, Gorai.005G234900, Gorai.005G238700, Gorai.005G239900, Gorai.005G240600, Gorai.005G245600, Gorai.005G252600, Gorai.005G253500, Gorai.005G258200, Gorai.005G259100, Gorai.005G262700, Gorai.005G263000, Gorai.005G264200, Gorai.005G264600, Gorai.006G001400, Gorai.006G001600, Gorai.006G006500, Gorai.006G008300, Gorai.006G013500, Gorai.006G014000, Gorai.006G019500, Gorai.006G019600, Gorai.006G022400, Gorai.006G022900, Gorai.006G023600,
Gorai.006G024400, Gorai.006G025500, Gorai.006G026300, Gorai.006G029200, Gorai.006G033300, Gorai.006G043100, Gorai.006G052600, Gorai.006G062300, Gorai.006G064900, Gorai.006G065300, Gorai.006G065400, Gorai.006G081000, Gorai.006G081700, Gorai.006G084100, Gorai.006G086000, Gorai.006G089800, Gorai.006G090400, Gorai.006G093400, Gorai.006G095300, Gorai.006G095800, Gorai.006G098600, Gorai.006G102600, Gorai.006G102700, Gorai.006G103700, Gorai.006G106200,
Gorai.006G107900, Gorai.006G110200, Gorai.006G115500, Gorai.006G118800, Gorai.006G127900, Gorai.006G133100, Gorai.006G144300, Gorai.006G145300, Gorai.006G147800, Gorai.006G150400, Gorai.006G152600, Gorai.006G155100, Gorai.006G157500, Gorai.006G162000, Gorai.006G168200, Gorai.006G190700, Gorai.006G195800, Gorai.006G196600, Gorai.006G196900, Gorai.006G200100, Gorai.006G200700, Gorai.006G207400, Gorai.006G209200, Gorai.006G209800, Gorai.006G210500,
Gorai.006G214700, Gorai.006G216400, Gorai.006G234100, Gorai.006G234800, Gorai.006G235500, Gorai.006G235700, Gorai.006G236000, Gorai.006G237300, Gorai.006G246600, Gorai.006G248100, Gorai.006G251800, Gorai.006G254000, Gorai.006G261400, Gorai.006G263600, Gorai.006G264100, Gorai.006G265700, Gorai.006G266700, Gorai.006G269700, Gorai.006G272800, Gorai.007G000500, Gorai.007G011000, Gorai.007G013700, Gorai.007G014300, Gorai.007G015800, Gorai.007G022000,
Gorai.007G025800, Gorai.007G031400, Gorai.007G032600, Gorai.007G032800, Gorai.007G035800, Gorai.007G036700, Gorai.007G040000, Gorai.007G043500, Gorai.007G043600, Gorai.007G043700, Gorai.007G045000, Gorai.007G049000, Gorai.007G051300, Gorai.007G051900, Gorai.007G055400, Gorai.007G060100, Gorai.007G061900, Gorai.007G065400, Gorai.007G067500, Gorai.007G067600, Gorai.007G069800, Gorai.007G073100, Gorai.007G077400, Gorai.007G079000, Gorai.007G079700,
Gorai.007G080300, Gorai.007G085900, Gorai.007G086600, Gorai.007G089200, Gorai.007G093600, Gorai.007G097600, Gorai.007G098600, Gorai.007G100500, Gorai.007G103400, Gorai.007G108300, Gorai.007G109900, Gorai.007G111600, Gorai.007G111800, Gorai.007G114900, Gorai.007G115000, Gorai.007G115700, Gorai.007G116700, Gorai.007G117300, Gorai.007G126000, Gorai.007G127000, Gorai.007G129600, Gorai.007G131200, Gorai.007G131900, Gorai.007G132600, Gorai.007G132800,
Gorai.007G132900, Gorai.007G133000, Gorai.007G135400, Gorai.007G138700, Gorai.007G139300, Gorai.007G139700, Gorai.007G143900, Gorai.007G144400, Gorai.007G144500, Gorai.007G148800, Gorai.007G153600, Gorai.007G153800, Gorai.007G154800, Gorai.007G156900, Gorai.007G159300, Gorai.007G159600, Gorai.007G159700, Gorai.007G162000, Gorai.007G162800, Gorai.007G164200, Gorai.007G164300, Gorai.007G166600, Gorai.007G169300, Gorai.007G171800, Gorai.007G173500,
Gorai.007G182700, Gorai.007G185900, Gorai.007G202700, Gorai.007G204800, Gorai.007G211600, Gorai.007G215800, Gorai.007G219800, Gorai.007G220800, Gorai.007G222600, Gorai.007G232500, Gorai.007G239000, Gorai.007G240600, Gorai.007G244200, Gorai.007G251600, Gorai.007G256500, Gorai.007G257600, Gorai.007G259700, Gorai.007G260400, Gorai.007G265800, Gorai.007G267900, Gorai.007G277200, Gorai.007G277300, Gorai.007G284500, Gorai.007G289100, Gorai.007G293200,
Gorai.007G295700, Gorai.007G307600, Gorai.007G308300, Gorai.007G310000, Gorai.007G322900, Gorai.007G331300, Gorai.007G331600, Gorai.007G336600, Gorai.007G342300, Gorai.007G345200, Gorai.007G345400, Gorai.007G352000, Gorai.007G353500, Gorai.007G355500, Gorai.007G369000, Gorai.007G373200, Gorai.007G375800, Gorai.007G378000, Gorai.007G379600, Gorai.008G001600, Gorai.008G003300, Gorai.008G003900, Gorai.008G004400, Gorai.008G005200, Gorai.008G019300,
Gorai.008G019700, Gorai.008G020200, Gorai.008G025100, Gorai.008G034900, Gorai.008G038700, Gorai.008G040000, Gorai.008G042700, Gorai.008G043200, Gorai.008G043900, Gorai.008G054100, Gorai.008G063200, Gorai.008G064300, Gorai.008G071000, Gorai.008G074000, Gorai.008G077000, Gorai.008G080100, Gorai.008G081600, Gorai.008G082400, Gorai.008G086100, Gorai.008G086800, Gorai.008G087900, Gorai.008G094600, Gorai.008G096200, Gorai.008G097600, Gorai.008G098100,
Gorai.008G103800, Gorai.008G115300, Gorai.008G116900, Gorai.008G117000, Gorai.008G117700, Gorai.008G121700, Gorai.008G124500, Gorai.008G125800, Gorai.008G134200, Gorai.008G137400, Gorai.008G138800, Gorai.008G140100, Gorai.008G143000, Gorai.008G143800, Gorai.008G146000, Gorai.008G150300, Gorai.008G150400, Gorai.008G150600, Gorai.008G151100, Gorai.008G151300, Gorai.008G153800, Gorai.008G157400, Gorai.008G162200, Gorai.008G162900, Gorai.008G167100,
Gorai.008G167200, Gorai.008G170200, Gorai.008G171500, Gorai.008G173500, Gorai.008G183200, Gorai.008G184000, Gorai.008G185500, Gorai.008G185700, Gorai.008G186600, Gorai.008G187400, Gorai.008G197700, Gorai.008G207600, Gorai.008G209000, Gorai.008G216600, Gorai.008G223900, Gorai.008G231400, Gorai.008G234600, Gorai.008G234700, Gorai.008G243800, Gorai.008G243900, Gorai.008G245900, Gorai.008G246300, Gorai.008G247600, Gorai.008G247800, Gorai.008G253300,
Gorai.008G255700, Gorai.008G259000, Gorai.008G259600, Gorai.008G261100, Gorai.008G263000, Gorai.008G266300, Gorai.008G269600, Gorai.008G275900, Gorai.008G281400, Gorai.008G285000, Gorai.008G297800, Gorai.008G299000, Gorai.009G013900, Gorai.009G014800, Gorai.009G016700, Gorai.009G022700, Gorai.009G026500, Gorai.009G030600, Gorai.009G033100, Gorai.009G034200, Gorai.009G042700, Gorai.009G045700, Gorai.009G046700, Gorai.009G047900, Gorai.009G063900,
Gorai.009G064200, Gorai.009G075900, Gorai.009G078100, Gorai.009G080800, Gorai.009G088400, Gorai.009G088600, Gorai.009G089300, Gorai.009G094300, Gorai.009G097100, Gorai.009G099600, Gorai.009G100900, Gorai.009G106900, Gorai.009G107100, Gorai.009G107500, Gorai.009G116300, Gorai.009G118800, Gorai.009G121900, Gorai.009G125700, Gorai.009G126200, Gorai.009G127100, Gorai.009G129200, Gorai.009G131300, Gorai.009G134000, Gorai.009G143800, Gorai.009G146000,
Gorai.009G146400, Gorai.009G146600, Gorai.009G150300, Gorai.009G152500, Gorai.009G153300, Gorai.009G162000, Gorai.009G166900, Gorai.009G169700, Gorai.009G175900, Gorai.009G176900, Gorai.009G177000, Gorai.009G178400, Gorai.009G178900, Gorai.009G181500, Gorai.009G187100, Gorai.009G191200, Gorai.009G197900, Gorai.009G199100, Gorai.009G200000, Gorai.009G200700, Gorai.009G201200, Gorai.009G203800, Gorai.009G208900, Gorai.009G213600, Gorai.009G214300,
Gorai.009G220200, Gorai.009G220300, Gorai.009G220800, Gorai.009G229300, Gorai.009G230400, Gorai.009G241100, Gorai.009G243100, Gorai.009G245100, Gorai.009G245200, Gorai.009G245900, Gorai.009G249000, Gorai.009G253300, Gorai.009G258800, Gorai.009G259200, Gorai.009G260100, Gorai.009G262900, Gorai.009G264400, Gorai.009G265300, Gorai.009G265500, Gorai.009G267600, Gorai.009G267700, Gorai.009G269400, Gorai.009G273700, Gorai.009G273900, Gorai.009G280200,
Gorai.009G281600, Gorai.009G287300, Gorai.009G289400, Gorai.009G295700, Gorai.009G296900, Gorai.009G299600, Gorai.009G301600, Gorai.009G304500, Gorai.009G309400, Gorai.009G311900, Gorai.009G312200, Gorai.009G316100, Gorai.009G317000, Gorai.009G327700, Gorai.009G340900, Gorai.009G343900, Gorai.009G352100, Gorai.009G353300, Gorai.009G354400, Gorai.009G355200, Gorai.009G359600, Gorai.009G360200, Gorai.009G367700, Gorai.009G376500, Gorai.009G384900,
Gorai.009G388100, Gorai.009G390800, Gorai.009G398400, Gorai.009G399400, Gorai.009G403600, Gorai.009G404700, Gorai.009G406500, Gorai.009G407400, Gorai.009G411700, Gorai.009G414700, Gorai.009G415600, Gorai.009G425400, Gorai.009G426400, Gorai.009G428400, Gorai.009G429400, Gorai.009G433500, Gorai.009G435300, Gorai.009G436700, Gorai.009G437600, Gorai.009G442400, Gorai.009G442700, Gorai.009G443700, Gorai.009G447100, Gorai.009G450400, Gorai.009G450600,
Gorai.009G452300, Gorai.009G453700, Gorai.009G454600, Gorai.010G004700, Gorai.010G005100, Gorai.010G009900, Gorai.010G010200, Gorai.010G010400, Gorai.010G014500, Gorai.010G016200, Gorai.010G016800, Gorai.010G025600, Gorai.010G028300, Gorai.010G035200, Gorai.010G035800, Gorai.010G036300, Gorai.010G038100, Gorai.010G039800, Gorai.010G043800, Gorai.010G046800, Gorai.010G054700, Gorai.010G057900, Gorai.010G061200, Gorai.010G077600, Gorai.010G082500,
Gorai.010G082800, Gorai.010G087900, Gorai.010G089300, Gorai.010G090700, Gorai.010G091500, Gorai.010G094100, Gorai.010G100300, Gorai.010G102400, Gorai.010G103200, Gorai.010G104200, Gorai.010G104900, Gorai.010G106800, Gorai.010G108600, Gorai.010G110600, Gorai.010G111300, Gorai.010G111900, Gorai.010G113600, Gorai.010G118100, Gorai.010G120700, Gorai.010G126300, Gorai.010G134400, Gorai.010G136800, Gorai.010G136900, Gorai.010G138600, Gorai.010G140600,
Gorai.010G146600, Gorai.010G150400, Gorai.010G151400, Gorai.010G154600, Gorai.010G159100, Gorai.010G167800, Gorai.010G168400, Gorai.010G170100, Gorai.010G172600, Gorai.010G174500, Gorai.010G176300, Gorai.010G178700, Gorai.010G179600, Gorai.010G181100, Gorai.010G183700, Gorai.010G184300, Gorai.010G192200, Gorai.010G193300, Gorai.010G195200, Gorai.010G196800, Gorai.010G196900, Gorai.010G197500, Gorai.010G200400, Gorai.010G215800, Gorai.010G218300,
Gorai.010G219800, Gorai.010G220100, Gorai.010G225400, Gorai.010G229500, Gorai.010G231200, Gorai.010G236800, Gorai.010G238600, Gorai.010G239400, Gorai.010G241500, Gorai.010G243500, Gorai.010G244300, Gorai.010G250300, Gorai.011G009400, Gorai.011G011600, Gorai.011G025200, Gorai.011G025300, Gorai.011G025800, Gorai.011G028400, Gorai.011G034900, Gorai.011G035000, Gorai.011G036300, Gorai.011G036600, Gorai.011G037100, Gorai.011G044800, Gorai.011G046400,
Gorai.011G057600, Gorai.011G058300, Gorai.011G059000, Gorai.011G061900, Gorai.011G069600, Gorai.011G074800, Gorai.011G076900, Gorai.011G077000, Gorai.011G078200, Gorai.011G080000, Gorai.011G099900, Gorai.011G104100, Gorai.011G107500, Gorai.011G111000, Gorai.011G112900, Gorai.011G114400, Gorai.011G130200, Gorai.011G134800, Gorai.011G135500, Gorai.011G135900, Gorai.011G136200, Gorai.011G136300, Gorai.011G139300, Gorai.011G143000, Gorai.011G147400,
Gorai.011G150000, Gorai.011G155700, Gorai.011G170100, Gorai.011G179200, Gorai.011G182200, Gorai.011G191200, Gorai.011G194000, Gorai.011G195100, Gorai.011G196000, Gorai.011G206000, Gorai.011G208800, Gorai.011G209000, Gorai.011G212200, Gorai.011G213500, Gorai.011G215600, Gorai.011G217700, Gorai.011G218300, Gorai.011G221800, Gorai.011G232000, Gorai.011G234600, Gorai.011G235900, Gorai.011G239300, Gorai.011G244800, Gorai.011G245500, Gorai.011G246100,
Gorai.011G248100, Gorai.011G248300, Gorai.011G253300, Gorai.011G262300, Gorai.011G274700, Gorai.011G279800, Gorai.011G281600, Gorai.011G283900, Gorai.011G284300, Gorai.011G285200, Gorai.011G290900, Gorai.011G295400, Gorai.012G003800, Gorai.012G012700, Gorai.012G027600, Gorai.012G028900, Gorai.012G029500, Gorai.012G038600, Gorai.012G040700, Gorai.012G049300, Gorai.012G050100, Gorai.012G051100, Gorai.012G052100, Gorai.012G053700, Gorai.012G062200,
Gorai.012G062300, Gorai.012G062900, Gorai.012G071300, Gorai.012G072100, Gorai.012G073700, Gorai.012G075400, Gorai.012G076100, Gorai.012G077100, Gorai.012G078400, Gorai.012G082200, Gorai.012G085200, Gorai.012G086100, Gorai.012G108300, Gorai.012G109400, Gorai.012G115200, Gorai.012G116500, Gorai.012G122400, Gorai.012G133800, Gorai.012G137800, Gorai.012G139400, Gorai.012G139500, Gorai.012G141200, Gorai.012G145900, Gorai.012G148100, Gorai.012G150000,
Gorai.012G151900, Gorai.012G156600, Gorai.012G157300, Gorai.012G161300, Gorai.012G165000, Gorai.012G165500, Gorai.012G167500, Gorai.012G169300, Gorai.012G170500, Gorai.012G172700, Gorai.012G174300, Gorai.012G177600, Gorai.012G187600, Gorai.013G000400, Gorai.013G001000, Gorai.013G013700, Gorai.013G015100, Gorai.013G017700, Gorai.013G019800, Gorai.013G030600, Gorai.013G035100, Gorai.013G038700, Gorai.013G043600, Gorai.013G045200, Gorai.013G052900,
Gorai.013G054300, Gorai.013G056100, Gorai.013G056400, Gorai.013G058900, Gorai.013G063700, Gorai.013G070100, Gorai.013G076200, Gorai.013G080200, Gorai.013G085800, Gorai.013G089000, Gorai.013G091100, Gorai.013G093300, Gorai.013G094300, Gorai.013G095400, Gorai.013G098600, Gorai.013G103800, Gorai.013G109300, Gorai.013G113800, Gorai.013G120400, Gorai.013G123600, Gorai.013G125300, Gorai.013G126400, Gorai.013G142900, Gorai.013G143000, Gorai.013G143100,
Gorai.013G147700, Gorai.013G154400, Gorai.013G157400, Gorai.013G159200, Gorai.013G163100, Gorai.013G163800, Gorai.013G165400, Gorai.013G171900, Gorai.013G172400, Gorai.013G172600, Gorai.013G179400, Gorai.013G180100, Gorai.013G180900, Gorai.013G183000, Gorai.013G183500, Gorai.013G187900, Gorai.013G189000, Gorai.013G193300, Gorai.013G195500, Gorai.013G200500, Gorai.013G201300, Gorai.013G202100, Gorai.013G202700, Gorai.013G203900, Gorai.013G204100,
Gorai.013G217900, Gorai.013G218900, Gorai.013G219000, Gorai.013G221400, Gorai.013G222500, Gorai.013G223600, Gorai.013G231400, Gorai.013G231700, Gorai.013G233000, Gorai.013G236000, Gorai.013G236800, Gorai.013G238000, Gorai.013G241600, Gorai.013G244000, Gorai.013G246900, Gorai.013G255900, Gorai.013G261300, Gorai.013G265900, Gorai.013G266100, Gorai.013G271000, Gorai.N007400, Gorai.N019000, Gorai.N020600, Gorai.N022300, Gorai.N024000,
Gorai.N025700, Gorai.N026600
